A KEGG organism pathway
Organism: Populus euphratica (Euphrates poplar) (Eukaryotes > Plants > Eudicots > Willow family)
Derived from the reference map by orthology, which does not show that the pathway is active here.

Genes
- 105130954: casein kinase II subunit beta'-like isoform X1 [K03115]
- CKB4 (105131386): putative casein kinase II subunit beta-4 [K03115]
- 105121642: casein kinase II subunit beta-like isoform X1 [K03115]
- 105120746: putative casein kinase II subunit beta-4 [K03115]
- 105117730: casein kinase II subunit alpha-like [K03097; EC 2.7.11.1]
- 105112707: casein kinase II subunit alpha-like isoform X1 [K03097; EC 2.7.11.1]
- 105112708: casein kinase II subunit alpha-like [K03097; EC 2.7.11.1]
- 105116513: casein kinase II subunit alpha-like [K03097; EC 2.7.11.1]
- 105116514: casein kinase II subunit alpha-2 [K03097; EC 2.7.11.1]
- 105126588: nucleolar protein 6 [K14544]
- 105113595: eukaryotic translation initiation factor 5B-like isoform X1 [K14545]
- 105123316: eukaryotic translation initiation factor 5B-like isoform X1 [K14545]
- 105117312: protein FAM133-like [K14545]
- 105112877: WD repeat-containing protein 43 isoform X1 [K14546]
- 105133388: WD repeat-containing protein 43-like [K14546]
- 105117698: U3 small nucleolar RNA-associated protein 4-like isoform X1 [K14548]
- 105107601: U3 small nucleolar RNA-associated protein 4-like [K14548]
- 105120547: U3 small nucleolar RNA-associated protein 4-like isoform X1 [K14548]
- 105132060: U3 small nucleolar RNA-associated protein 15 homolog [K14549]
- 105116675: U3 small nucleolar RNA-associated protein 15 homolog isoform X1 [K14549]
- 105119135: U3 small nucleolar RNA-associated protein 15 homolog [K14549]
- 105124156: uncharacterized protein At3g06530-like [K14550]
- 105118337: uncharacterized protein At3g06530-like [K14550]
- 105139270: WD repeat-containing protein 75-like [K14552]
- 105114547: WD repeat-containing protein 75-like isoform X1 [K14552]
- 105138114: U3 small nucleolar RNA-associated protein 18 homolog [K14553]
- 105122517: U3 small nucleolar RNA-associated protein 21 homolog [K14554]
- TOZ (105139649): transducin beta-like protein 3 isoform X1 [K14555]
- 105121743: WD repeat-containing protein 3 [K14556]
- 105135839: U3 small nucleolar RNA-associated protein 6 homolog [K14557]
- 105133386: periodic tryptophan protein 2 homolog [K14558]
- 105136400: periodic tryptophan protein 2 homolog [K14558]
- 105128524: U3 small nucleolar ribonucleoprotein protein MPP10-like [K14559]
- 105108765: U3 small nucleolar ribonucleoprotein protein MPP10-like isoform X1 [K14559]
- 105123277: U3 small nucleolar ribonucleoprotein protein IMP3-like [K14560]
- 105107261: U3 small nucleolar ribonucleoprotein protein IMP3-like [K14560]
- 105137911: U3 small nucleolar ribonucleoprotein protein IMP4-like [K14561]
- 105107392: U3 small nucleolar ribonucleoprotein protein IMP4-like [K14561]
- 105142705: mediator of RNA polymerase II transcription subunit 36a-like [K14563; EC 2.1.1.-]
- 105132392: probable mediator of RNA polymerase II transcription subunit 36b isoform X1 [K14563; EC 2.1.1.-]
- 105129686: mediator of RNA polymerase II transcription subunit 36a-like isoform X1 [K14563; EC 2.1.1.-]
- 105125351: nucleolar protein 56-like [K14564]
- 105139447: nucleolar protein 56-like isoform X1 [K14564]
- 105110470: probable nucleolar protein 5-2 [K14565]
- 105117565: probable nucleolar protein 5-1 [K14565]
- 105131309: probable nucleolar protein 5-1 [K14565]
- 105120061: NHP2-like protein 1 [K12845]
- 105109483: NHP2-like protein 1 [K12845]
- 105135151: NHP2-like protein 1 [K12845]
- 105131730: H/ACA ribonucleoprotein complex subunit 4-like [K11131; EC 5.4.99.-]
- NAP57 (105127633): LOW QUALITY PROTEIN: H/ACA ribonucleoprotein complex subunit 4 [K11131; EC 5.4.99.-]
- 105123038: H/ACA ribonucleoprotein complex subunit 2-like protein [K11129]
- 105132513: putative H/ACA ribonucleoprotein complex subunit 1-like protein 1 [K11128]
- 105123553: putative H/ACA ribonucleoprotein complex subunit 1-like protein 1 [K11128]
- 105128736: H/ACA ribonucleoprotein complex subunit 3-like protein [K11130]
- NOP10 (105110639): H/ACA ribonucleoprotein complex subunit 3-like protein [K11130]
- 105134572: rRNA-processing protein FCF1 homolog [K14566]
- 105124810: rRNA-processing protein FCF1 homolog isoform X1 [K14566]
- 105114558: uncharacterized protein C57A7.06-like [K14567]
- 105131982: uncharacterized protein C57A7.06-like [K14567]
- 105117290: uncharacterized protein C57A7.06-like [K14567]
- 105127605: ribosomal RNA small subunit methyltransferase nep-1-like [K14568; EC 2.1.1.260]
- 105108005: ribosomal RNA small subunit methyltransferase nep-1-like [K14568; EC 2.1.1.260]
- 105119554: ribosomal RNA small subunit methyltransferase nep-1-like [K14568; EC 2.1.1.260]
- 105139014: ribosome biogenesis protein BMS1 homolog isoform X1 [K14569]
- 105126415: UPF0202 protein At1g10490-like [K14521; EC 2.3.1.-]
- 105123884: LOW QUALITY PROTEIN: UPF0202 protein At1g10490-like [K14521; EC 2.3.1.-]
- 105116946: probable RNA 3'-terminal phosphate cyclase-like protein isoform X1 [K11108]
- POP1 (105138000): uncharacterized protein LOC105138000 [K01164; EC 3.1.26.5]
- POP4 (105132717): uncharacterized protein LOC105132717 [K03538; EC 3.1.26.5]
- 105110092: probable ribonuclease P/MRP protein subunit POP5 [K03537; EC 3.1.26.5]
- GAF1 (105137790): uncharacterized protein LOC105137790 [K03539; EC 3.1.26.5]
- 105107563: small RNA degrading nuclease 5 isoform X1 [K14570; EC 3.1.-.-]
- 105111983: small RNA degrading nuclease 3 isoform X1 [K14570; EC 3.1.-.-]
- 105113771: oligoribonuclease isoform X1 [K13288; EC 3.1.-.-]
- XRN3 (105140117): LOW QUALITY PROTEIN: 5'-3' exoribonuclease 3 [K12619; EC 3.1.13.-]
- 105128849: 5'-3' exoribonuclease 3-like isoform X1 [K12619; EC 3.1.13.-]
- 105126375: nucleolar GTP-binding protein 1-like isoform X1 [K06943]
- 105140345: nucleolar GTP-binding protein 1-like [K06943]
- 105112265: nucleolar GTP-binding protein 1-like [K06943]
- PDE318 (105120700): nucleolar GTP-binding protein 1 [K06943]
- ATNUG2 (105138154): nucleolar GTP-binding protein 2 [K14537]
- NSN1 (105125795): guanine nucleotide-binding protein-like NSN1 [K14538]
- 105142544: cell division control protein 48 homolog C-like [K14571]
- 105123181: cell division control protein 48 homolog C-like [K14571]
- 105134326: midasin isoform X1 [K14572]
- 105142017: RNA-binding protein 28 isoform X1 [K14573]
- 105124406: RNA-binding protein NOB1 [K11883]
- 105122388: GTP-binding nuclear protein Ran-3 [K07936]
- 105122389: GTP-binding nuclear protein Ran-3-like [K07936]
- 105127068: GTP-binding nuclear protein Ran-3-like [K07936]
- 105127069: GTP-binding nuclear protein Ran-3-like isoform X1 [K07936]
- 105127070: GTP-binding nuclear protein Ran-3-like [K07936]
- 105116903: exportin-1-like isoform X1 [K14290]
- 105114900: exportin-1-like isoform X1 [K14290]
- 105139226: 60S ribosomal export protein NMD3-like [K07562]
- 105124007: eukaryotic translation initiation factor 6-2-like [K03264]
- 105117498: eukaryotic translation initiation factor 6-2-like [K03264]
- 105125537: eukaryotic translation initiation factor 6-2 [K03264]
- 105130820: eukaryotic translation initiation factor 6-2-like [K03264]
- 105107565: ribosome maturation protein SBDS [K14574]
- 105127713: ribosome maturation protein SBDS-like [K14574]
- 105139400: elongation factor Tu GTP-binding domain-containing protein 1 [K14536; EC 3.6.5.-]
- 105117231: large subunit GTPase 1 homolog [K14539; EC 3.6.1.-]
- 105138574: adenylate kinase isoenzyme 6 homolog [K18532; EC 2.7.4.3]
- 105122193: adenylate kinase isoenzyme 6 homolog isoform X1 [K18532; EC 2.7.4.3]
- 105125316: serine/threonine-protein kinase rio1-like [K07178; EC 2.7.11.1]
- 105111014: serine/threonine-protein kinase rio2-like [K07179; EC 2.7.11.1]
- 105118476: serine/threonine-protein kinase rio2-like [K07179; EC 2.7.11.1]

This pathway is Ribosome biogenesis in eukaryotes - Populus euphratica (Euphrates poplar).
KEGG pathway peu03008
Class: Genetic Information Processing > Translation
